MapMan bin: Lipid metabolism > lipid trafficking > endoplasmic reticulum-plasma membrane lipid transfer
Species: Chara braunii
Database: MapMan bin assignment (PLAZA 5.0)
Identifier: 5.8.1
Parent bin: Lipid metabolism > lipid trafficking
Child terms with annotated genes: Lipid metabolism > lipid trafficking > endoplasmic reticulum-plasma membrane lipid transfer > lipid transfer protein (ORP3a) (1); Lipid metabolism > lipid trafficking > endoplasmic reticulum-plasma membrane lipid transfer > endoplasmic reticulum-plasma membrane tethering protein (SYTa/b/c) (1)

Lipid metabolism > lipid trafficking > endoplasmic reticulum-plasma membrane lipid transfer > lipid transfer protein (ORP3a) (1):
CBR_g8578

Lipid metabolism > lipid trafficking > endoplasmic reticulum-plasma membrane lipid transfer > endoplasmic reticulum-plasma membrane tethering protein (SYTa/b/c) (1):
CBR_g22435
